L-tryptophan degradation via kynurenine pathway in Amycolatopsis alkalitolerans

Class: Amino-acid degradation. Proteins placed by automatic annotation (unreviewed entries).

Sub-pathway: L-kynurenine from L-tryptophan
Step 1 of 2: tryptophan 2,3-dioxygenase (EC 1.13.11.11). Genes: kynA (FG385_17110, A0A5C4LY90)
  L-tryptophan + O2 = N-formyl-L-kynurenine [RHEA:24536]
